Regulon: Jcr4S11341.20 targets (part 2 of 2)
Species: Jatropha curcas
Database: PlantRegMap
Method: promoter scan with the factor's binding motif, no further support

Genes with the motif in their promoter, continued:
Jcr4S18245.10, Jcr4S15318.20, Jcr4S09727.10, Jcr4S20272.30, Jcr4S02009.10, Jcr4S20539.10, Jcr4S01470.40, Jcr4S24579.10, Jcr4S01927.40, Jcr4S15653.20, Jcr4S02181.20, Jcr4S25784.10, Jcr4S08496.30, Jcr4S06042.30, Jcr4S00126.60, Jcr4S03391.60, Jcr4S04365.10, Jcr4S02483.10, Jcr4S01611.40, Jcr4S00086.20, Jcr4S01323.60, Jcr4S05382.30, Jcr4S01997.10, Jcr4S04243.40, Jcr4S07562.20,
Jcr4S06076.30, Jcr4S01623.50, Jcr4S01888.40, Jcr4S12783.20, Jcr4S15867.10, Jcr4S00449.60, Jcr4S13745.10, Jcr4S00708.50, Jcr4S00914.40, Jcr4S01167.30, Jcr4S25516.20, Jcr4S16856.20, Jcr4S12472.10, Jcr4S10278.10, Jcr4S03751.20, Jcr4S01816.40, Jcr4S04939.10, Jcr4S27037.10, Jcr4S01135.20, Jcr4S02530.20, Jcr4S27629.10, Jcr4S00331.10, Jcr4S03048.20, Jcr4S00167.190, Jcr4S01067.30,
Jcr4S01430.20, Jcr4S03620.40, Jcr4S11278.10, Jcr4S16702.30, Jcr4S10949.30, Jcr4U30904.10, Jcr4S01472.30, Jcr4S00944.40, Jcr4S04985.10, Jcr4S01213.10, Jcr4S02743.20, Jcr4S21275.20, Jcr4S00021.140, Jcr4S12834.20, Jcr4S04025.10, Jcr4S00514.110, Jcr4S06522.40, Jcr4S01223.50, Jcr4S20206.20, Jcr4S05576.10, Jcr4S13495.10, Jcr4S03536.10, Jcr4S04796.60, Jcr4U31761.10, Jcr4U29884.30,
Jcr4S05774.10, Jcr4S13384.20, Jcr4S11102.20, Jcr4S03475.20, Jcr4U36742.10, Jcr4S05553.10, Jcr4S07516.10, Jcr4S00877.10, Jcr4S21567.20, Jcr4S28634.10, Jcr4S01337.50, Jcr4S11951.20, Jcr4S00314.70, Jcr4S00021.350, Jcr4S03116.50, Jcr4S01740.20, Jcr4S20896.20, Jcr4S03304.40, Jcr4U28984.30, Jcr4S01018.80, Jcr4S14272.10, Jcr4S15074.10, Jcr4S11055.40, Jcr4S02405.40, Jcr4S13228.40,
Jcr4S15979.10, Jcr4S00472.90, Jcr4S06487.10, Jcr4S03546.40, Jcr4S06943.10, Jcr4S03447.30, Jcr4S09562.20, Jcr4S03973.20, Jcr4S04346.50, Jcr4S16964.10, Jcr4S03427.20, Jcr4S02087.10, Jcr4S02223.20, Jcr4S07257.40, Jcr4S26626.10, Jcr4S21302.20, Jcr4U29430.30, Jcr4S03799.20, Jcr4S02897.30, Jcr4S09698.10, Jcr4S00077.180, Jcr4S00096.90, Jcr4S06100.10, Jcr4S00649.90, Jcr4S00086.100,
Jcr4S00715.40, Jcr4S20086.10, Jcr4S04571.50, Jcr4S11396.50, Jcr4S21146.10, Jcr4U28978.10, Jcr4S20036.10, Jcr4S26033.10, Jcr4S25748.10, Jcr4S13088.10, Jcr4U30199.10, Jcr4S00376.60, Jcr4S03522.20, Jcr4S20659.20, Jcr4S12859.50, Jcr4S03470.40, Jcr4S01749.60, Jcr4U32113.10, Jcr4S00582.120, Jcr4S20672.20, Jcr4S17000.10, Jcr4S00400.20, Jcr4S03986.40, Jcr4S02268.10, Jcr4S00992.20,
Jcr4S00418.50, Jcr4S15830.30, Jcr4S01188.70, Jcr4S00080.120, Jcr4U30668.20, Jcr4S00282.90, Jcr4S09156.10, Jcr4S27030.10, Jcr4S02291.20, Jcr4U37958.30, Jcr4S13785.50, Jcr4S01690.40, Jcr4S28631.20, Jcr4S00051.70, Jcr4S00361.60, Jcr4S11886.20, Jcr4S02197.20, Jcr4S00446.110, Jcr4S02948.10, Jcr4S08726.10, Jcr4S00034.190, Jcr4S27416.20, Jcr4S26568.40, Jcr4U29252.10, Jcr4S19553.20,
Jcr4S07545.10, Jcr4S06898.60, Jcr4S00415.40, Jcr4S20897.10, Jcr4S02320.60, Jcr4S16045.20, Jcr4S00805.130, Jcr4S13316.10, Jcr4S13189.30, Jcr4S00008.270, Jcr4S12690.10, Jcr4S11643.10, Jcr4S16850.20, Jcr4S26412.10, Jcr4U32267.10, Jcr4S05270.10, Jcr4S25384.10, Jcr4S01001.30, Jcr4S13359.10, Jcr4S01465.30, Jcr4S08545.10, Jcr4S10255.20, Jcr4S06434.20, Jcr4S12554.30, Jcr4S08000.20,
Jcr4S04701.10, Jcr4S05955.30, Jcr4S07060.40, Jcr4S02107.20, Jcr4S04971.20, Jcr4S00279.70, Jcr4S00433.10, Jcr4S00919.30, Jcr4S01578.30, Jcr4S28428.20, Jcr4S16010.10, Jcr4S09326.30, Jcr4S06916.10, Jcr4S04313.10, Jcr4S02506.10, Jcr4S20530.10, Jcr4S00197.160, Jcr4S02877.20, Jcr4S00036.90, Jcr4S07689.30, Jcr4S09551.10, Jcr4S02270.40, Jcr4S04115.120, Jcr4S14076.10, Jcr4S10334.20,
Jcr4S08335.30, Jcr4S28353.20, Jcr4S05707.10, Jcr4S21600.50, Jcr4S02153.40, Jcr4S01936.50, Jcr4S06828.10, Jcr4S00210.50, Jcr4S00834.20, Jcr4S00605.30, Jcr4S20179.10, Jcr4S20467.20, Jcr4S20775.30, Jcr4S00065.130, Jcr4S04033.60, Jcr4S26505.20, Jcr4U29820.10, Jcr4S00294.90, Jcr4S16041.30, Jcr4S01514.30, Jcr4S00747.30, Jcr4S04757.10, Jcr4S26717.10, Jcr4S03433.10, Jcr4S17598.10,
Jcr4S20565.20, Jcr4S16879.30, Jcr4S04246.40, Jcr4S20275.20, Jcr4S17195.20, Jcr4S07267.50, Jcr4S09059.10, Jcr4S13215.50, Jcr4S08293.40, Jcr4S01131.90, Jcr4S01003.50, Jcr4S13081.10, Jcr4S11769.10, Jcr4S08898.10, Jcr4S00538.20, Jcr4S00241.40, Jcr4S00514.150, Jcr4S05197.10, Jcr4S28628.10, Jcr4S19731.10, Jcr4S07857.10, Jcr4S02977.20, Jcr4S20728.60, Jcr4S07063.10, Jcr4S21404.40,
Jcr4S11514.10, Jcr4S25998.10, Jcr4U31974.10, Jcr4S02047.20, Jcr4S08802.30, Jcr4S03646.30, Jcr4S03609.30, Jcr4S27407.10, Jcr4S21616.10, Jcr4S00717.20, Jcr4S25333.10, Jcr4S20374.10, Jcr4S01192.10, Jcr4S03547.30, Jcr4S00098.200, Jcr4S05877.20, Jcr4S04243.20, Jcr4U29394.20, Jcr4S27099.40, Jcr4S00599.10, Jcr4S05357.10, Jcr4S11886.30, Jcr4S00191.70, Jcr4S01035.30, Jcr4S16249.60,
Jcr4S13764.50, Jcr4S02034.30, Jcr4U33391.10, Jcr4S07268.30, Jcr4S04438.10, Jcr4S00114.90, Jcr4S20961.10, Jcr4S26375.10, Jcr4S02521.20, Jcr4S07876.10, Jcr4S00125.100, Jcr4S05644.20, Jcr4S00299.110, Jcr4S00717.30, Jcr4S26783.20, Jcr4S26092.20, Jcr4S00066.50, Jcr4S02190.60, Jcr4S21038.10, Jcr4S06639.20, Jcr4S01095.30, Jcr4S00903.30, Jcr4S10345.10, Jcr4S00282.50, Jcr4S20641.60,
Jcr4S05253.10, Jcr4S00617.80, Jcr4S00374.50, Jcr4S09911.10, Jcr4S03600.60, Jcr4S02266.10, Jcr4S04514.10, Jcr4S21462.20, Jcr4S00141.130, Jcr4S01395.10, Jcr4S03209.20, Jcr4S03171.60, Jcr4S00480.60, Jcr4S01309.30, Jcr4S16076.10, Jcr4S01845.40, Jcr4S04768.20, Jcr4S06350.20, Jcr4S05394.20, Jcr4U28951.30, Jcr4S05761.40, Jcr4S05481.20, Jcr4S04217.30, Jcr4S21290.20, Jcr4S00359.80,
Jcr4S01190.60, Jcr4S00023.40, Jcr4S01431.50, Jcr4S11214.40, Jcr4S01308.40, Jcr4S00084.120, Jcr4S00016.10, Jcr4S16988.20, Jcr4S06921.20, Jcr4S03036.30, Jcr4S27090.20, Jcr4S07505.20, Jcr4S02872.30, Jcr4S13153.20, Jcr4S25858.10, Jcr4U29441.40, Jcr4S06651.10, Jcr4S12748.20, Jcr4S00562.120, Jcr4S06246.20, Jcr4S16557.20, Jcr4U29029.10, Jcr4S18465.10, Jcr4S00065.110, Jcr4S00057.110,
Jcr4S04185.40, Jcr4S25100.10, Jcr4S11551.30, Jcr4S09706.10, Jcr4S05162.10, Jcr4S10399.10, Jcr4S00061.100, Jcr4S23764.10, Jcr4S25781.10, Jcr4S04427.20, Jcr4S01030.20, Jcr4S00036.240, Jcr4S27415.10, Jcr4S20288.40, Jcr4S05088.30, Jcr4S00270.40, Jcr4S04455.30, Jcr4S02656.10, Jcr4S13708.20, Jcr4S06900.10, Jcr4U30141.10, Jcr4S21287.10, Jcr4S03135.20, Jcr4S01668.30, Jcr4S02981.50,
Jcr4S28282.20, Jcr4S08314.30, Jcr4S01129.40, Jcr4S01961.20, Jcr4S21341.10, Jcr4S01017.10, Jcr4S08021.10, Jcr4S06824.10, Jcr4S04393.20, Jcr4S01939.40, Jcr4U29358.20, Jcr4S03944.20, Jcr4S01227.20, Jcr4S13619.10, Jcr4U29383.20, Jcr4S07305.10, Jcr4S01237.30, Jcr4S01902.20, Jcr4S06946.10, Jcr4S01915.80, Jcr4S00042.20, Jcr4S02696.60, Jcr4S18256.10, Jcr4S11957.30, Jcr4S05838.10,
Jcr4U30973.10, Jcr4S00456.10, Jcr4S09010.20, Jcr4S00730.60, Jcr4S03520.50, Jcr4S09865.10, Jcr4S03364.20, Jcr4S25240.10, Jcr4S09756.60, Jcr4S10119.10, Jcr4S00715.20, Jcr4S12353.10, Jcr4S00610.120, Jcr4S07999.40, Jcr4S12492.10, Jcr4S01075.30, Jcr4S10442.20, Jcr4S01563.30, Jcr4S00476.20, Jcr4S20775.20, Jcr4S01503.10, Jcr4S06010.60, Jcr4S20098.20, Jcr4S01220.20, Jcr4S03751.30,
Jcr4S04988.40, Jcr4S01801.30, Jcr4S09217.40, Jcr4S06385.10, Jcr4S00935.30, Jcr4S13319.10, Jcr4S24290.30, Jcr4S00089.10, Jcr4S02326.50, Jcr4S01835.10, Jcr4S07242.60, Jcr4S13868.10, Jcr4S26001.10, Jcr4S00505.10, Jcr4S20399.10, Jcr4S05493.20, Jcr4S01066.30, Jcr4S02106.10, Jcr4S07726.60, Jcr4S04675.40, Jcr4S00496.20, Jcr4S06209.30, Jcr4S12868.10, Jcr4S10771.20, Jcr4S21209.10,
Jcr4U36286.10, Jcr4S04088.20, Jcr4S00611.70, Jcr4S00158.270, Jcr4S20246.20, Jcr4S12309.20, Jcr4S09617.40, Jcr4S13683.20, Jcr4S04118.10, Jcr4S05834.10, Jcr4S00170.200, Jcr4U29810.10, Jcr4S05402.10, Jcr4S00707.90, Jcr4S00154.70, Jcr4S03697.10, Jcr4S01230.30, Jcr4S17981.10, Jcr4S05466.30, Jcr4U33098.10, Jcr4S20310.20, Jcr4S00225.90, Jcr4S28334.20, Jcr4S06829.10, Jcr4S00002.120,
Jcr4S00055.60, Jcr4S00376.80, Jcr4S21585.10, Jcr4S03381.20, Jcr4S20130.10, Jcr4U38140.10, Jcr4S05375.20, Jcr4S06088.30, Jcr4S11117.10, Jcr4S13711.10, Jcr4S00606.80, Jcr4S03955.10, Jcr4S20535.20, Jcr4S03635.50, Jcr4S01310.20, Jcr4S15684.10, Jcr4S05260.20, Jcr4S06247.10, Jcr4S28396.10, Jcr4S05659.30, Jcr4S00431.40, Jcr4S02338.100, Jcr4S10746.10, Jcr4S16243.10, Jcr4S00913.40,
Jcr4S12197.10, Jcr4S05043.10, Jcr4S14279.10, Jcr4S18748.10, Jcr4S13798.30, Jcr4S12952.10, Jcr4S13038.10, Jcr4S00066.280, Jcr4S05451.10, Jcr4S04717.10, Jcr4S01552.60, Jcr4S04241.60, Jcr4S07896.30, Jcr4S20661.20, Jcr4S02695.30, Jcr4S05776.10, Jcr4S06311.30, Jcr4S04954.30, Jcr4S08361.30, Jcr4S00294.80, Jcr4S05873.20, Jcr4S09129.10, Jcr4S02603.10, Jcr4S02196.90, Jcr4S00452.60,
Jcr4S02665.10, Jcr4S15526.10, Jcr4S00447.30, Jcr4S05561.20, Jcr4S02018.30, Jcr4S08031.30, Jcr4S03361.30, Jcr4S07412.10, Jcr4S05689.10, Jcr4U29827.20, Jcr4U31134.10, Jcr4S26653.10, Jcr4S03752.30, Jcr4S00608.40, Jcr4S02216.50, Jcr4S00205.40, Jcr4S00220.10, Jcr4S15788.10, Jcr4S02373.20, Jcr4S04754.40, Jcr4S01301.50, Jcr4S00003.180, Jcr4S00449.40, Jcr4S00163.20, Jcr4S00717.40,
Jcr4S02647.10, Jcr4S17248.10, Jcr4S01404.30, Jcr4S01312.20, Jcr4S28350.20, Jcr4S02828.30, Jcr4S07682.10, Jcr4S09210.50, Jcr4U31398.20, Jcr4S00304.110, Jcr4U34722.10, Jcr4S03461.20, Jcr4S13980.10, Jcr4S13108.30, Jcr4S13811.50, Jcr4S00980.10, Jcr4S04325.10, Jcr4S11931.30, Jcr4S20688.10, Jcr4S06874.10, Jcr4S08059.10, Jcr4S16310.20, Jcr4S05279.10, Jcr4S00665.130, Jcr4S09471.10,
Jcr4S04276.20, Jcr4S01028.50, Jcr4S14106.20, Jcr4S00488.80, Jcr4S10920.10, Jcr4S20804.10, Jcr4S06619.20, Jcr4S03727.10, Jcr4S00402.10, Jcr4S04600.40, Jcr4S00198.30, Jcr4S08267.10, Jcr4S04546.30, Jcr4U30649.10, Jcr4S28367.20, Jcr4S01195.30, Jcr4S00654.30, Jcr4U31021.30, Jcr4S03054.10, Jcr4S08324.20, Jcr4S02106.40, Jcr4S25279.10, Jcr4S07295.40, Jcr4S09206.30, Jcr4S03903.10,
Jcr4S21401.10, Jcr4S03492.20, Jcr4S26685.10, Jcr4S02039.60, Jcr4S00228.100, Jcr4S01500.30, Jcr4S00665.90, Jcr4S00784.120, Jcr4S04166.30, Jcr4S16431.20, Jcr4S10257.10, Jcr4S00326.90, Jcr4S06023.20, Jcr4U29890.10, Jcr4S00575.80, Jcr4S21325.10, Jcr4S09356.50, Jcr4S25955.20, Jcr4U29626.10, Jcr4S07157.20, Jcr4U37022.20, Jcr4S00007.380, Jcr4S03782.20, Jcr4S00495.60, Jcr4S09687.10,
Jcr4U37606.10, Jcr4S11108.20, Jcr4S16862.10, Jcr4S04926.30, Jcr4S00328.30, Jcr4S00575.30, Jcr4S02168.10, Jcr4S00947.80, Jcr4S15835.30, Jcr4S03058.60, Jcr4S01280.40, Jcr4S19355.20, Jcr4S00387.40, Jcr4U31009.10, Jcr4S03753.10, Jcr4S13572.20, Jcr4S09767.10, Jcr4U30680.10, Jcr4S21217.10, Jcr4S13521.10, Jcr4U31239.10, Jcr4S02734.50, Jcr4S06025.30, Jcr4S00208.80, Jcr4S11647.10,
Jcr4U32283.10, Jcr4S05675.10, Jcr4S01684.70, Jcr4S03597.10, Jcr4S05622.50, Jcr4S20827.10, Jcr4S07221.20, Jcr4S05530.10, Jcr4S06403.10, Jcr4S00956.20, Jcr4S26791.20, Jcr4S26619.40, Jcr4S15639.20, Jcr4S02102.20, Jcr4S23079.20, Jcr4S02652.40, Jcr4S07984.20, Jcr4S00285.10, Jcr4S12820.40, Jcr4S00489.80, Jcr4S09490.20, Jcr4S00065.150, Jcr4S04713.20, Jcr4S03522.10, Jcr4S00445.50,
Jcr4S15807.10, Jcr4S00334.10, Jcr4S06197.30, Jcr4S13376.40, Jcr4U33413.10, Jcr4S05680.20, Jcr4S19787.10, Jcr4S00909.30, Jcr4S14655.10, Jcr4S09689.10, Jcr4S10120.10, Jcr4S02161.20, Jcr4S01313.30, Jcr4S20918.10, Jcr4S00233.70, Jcr4S02132.30, Jcr4S01269.70, Jcr4S21462.40, Jcr4S02566.10, Jcr4S05415.40, Jcr4S24070.40, Jcr4S05089.10, Jcr4S01404.60, Jcr4S21323.30, Jcr4S00066.200,
Jcr4S00091.180, Jcr4U30876.10, Jcr4S00002.470, Jcr4S01959.30, Jcr4S24760.10, Jcr4S03569.20, Jcr4S00558.80, Jcr4S05731.10, Jcr4S16094.20, Jcr4S16079.10, Jcr4S04945.10, Jcr4S26777.10, Jcr4S11046.20, Jcr4S13544.10, Jcr4S06263.20, Jcr4S03442.20, Jcr4S13590.40, Jcr4S14270.10, Jcr4S02533.30, Jcr4S05128.10, Jcr4S26098.40, Jcr4S05585.10, Jcr4S16125.20, Jcr4S01801.10, Jcr4S00022.180,
Jcr4S13137.50, Jcr4S00579.50, Jcr4S00003.250, Jcr4S00379.140, Jcr4S01416.90, Jcr4S05106.30, Jcr4S01278.30, Jcr4S01614.120, Jcr4S28351.20, Jcr4S03811.10, Jcr4S21151.30, Jcr4S05407.20, Jcr4U32712.10, Jcr4S03432.20, Jcr4S07510.30, Jcr4S19728.10, Jcr4S20302.10, Jcr4S04248.60, Jcr4S11577.10, Jcr4U33538.10, Jcr4S00118.80, Jcr4S13861.20, Jcr4S08000.10, Jcr4S01951.10, Jcr4S07209.20,
Jcr4S08928.10, Jcr4S01997.20, Jcr4S05506.10, Jcr4U34690.10, Jcr4S17889.10, Jcr4S08484.20, Jcr4S08992.40, Jcr4S01302.90, Jcr4S16089.20, Jcr4S10635.10, Jcr4S21018.20, Jcr4S06273.20, Jcr4S00195.10, Jcr4S09071.10, Jcr4S03924.10, Jcr4S15009.20, Jcr4S05584.50, Jcr4S11140.20, Jcr4S00003.280, Jcr4S02743.40, Jcr4S09554.10, Jcr4S13344.10, Jcr4S16852.30, Jcr4S02115.60, Jcr4S01523.80,
Jcr4S02827.20, Jcr4S00447.80, Jcr4S00036.180, Jcr4S02862.50, Jcr4S07458.20, Jcr4S01667.30, Jcr4S02590.20, Jcr4S01260.30, Jcr4S00264.50, Jcr4S13405.30, Jcr4S00524.130, Jcr4S02292.30, Jcr4S19260.20, Jcr4U30979.20, Jcr4S02337.10, Jcr4S28281.30, Jcr4S01962.90, Jcr4S00727.10, Jcr4S11383.10, Jcr4S27119.20, Jcr4U30786.10, Jcr4S06434.10, Jcr4S00238.110, Jcr4S07239.40, Jcr4S11545.40,
Jcr4S04355.50, Jcr4S11042.10, Jcr4S24599.10, Jcr4S00177.30, Jcr4S03115.20, Jcr4S04122.20, Jcr4S25026.10, Jcr4S01434.10, Jcr4S00405.40, Jcr4S02554.40, Jcr4S10446.10, Jcr4S02020.50, Jcr4S00307.10, Jcr4S00971.80, Jcr4S16134.10, Jcr4S16556.20, Jcr4S24813.10, Jcr4S11108.10, Jcr4S05123.10, Jcr4S06811.10, Jcr4S04014.10, Jcr4U29187.10, Jcr4S00158.200, Jcr4S11208.40, Jcr4S25986.10,
Jcr4S01028.70, Jcr4U28923.20, Jcr4S00517.50, Jcr4S01616.50, Jcr4S09810.10, Jcr4S27997.20, Jcr4S12661.10, Jcr4S00866.70, Jcr4S27299.20, Jcr4S23516.10, Jcr4S02159.60, Jcr4S04150.30, Jcr4S08207.50, Jcr4S02110.10, Jcr4S06258.40, Jcr4U28980.20, Jcr4S10554.10, Jcr4U28951.20, Jcr4S00095.70, Jcr4S08090.10, Jcr4S27349.30, Jcr4U35529.10, Jcr4S00004.20, Jcr4S11872.10, Jcr4S01286.20,
Jcr4S00767.10, Jcr4S20654.20, Jcr4S02153.30, Jcr4S15981.20, Jcr4S03171.20, Jcr4S19305.10, Jcr4S00233.90, Jcr4S25166.10, Jcr4S19171.10, Jcr4S07278.50, Jcr4S06897.40, Jcr4S00924.20, Jcr4S01157.40, Jcr4S08221.10, Jcr4S00049.260, Jcr4S02363.30, Jcr4S03619.10, Jcr4S28353.10, Jcr4S03147.20, Jcr4U35852.10, Jcr4S17333.10, Jcr4S21405.20, Jcr4S00173.60, Jcr4S04655.30, Jcr4S00570.110,
Jcr4S15475.10, Jcr4U32318.10, Jcr4S01215.160, Jcr4S01104.130, Jcr4U31256.10, Jcr4S00077.160, Jcr4S05583.10, Jcr4S11208.20, Jcr4S21090.20, Jcr4S00379.150, Jcr4S00122.100, Jcr4S04925.30, Jcr4U30866.20, Jcr4S00265.80, Jcr4S04765.20, Jcr4S00085.60, Jcr4S04658.20, Jcr4S00132.40, Jcr4S03742.40, Jcr4S03497.30, Jcr4S03726.30, Jcr4S13964.10, Jcr4S11551.70, Jcr4S08703.10, Jcr4S16922.20,
Jcr4U33107.10, Jcr4S02915.10, Jcr4S00003.440, Jcr4S10594.20, Jcr4S05015.10, Jcr4S01608.10, Jcr4S00842.10, Jcr4S26889.10, Jcr4S00345.160, Jcr4S13478.10, Jcr4S01847.40, Jcr4S07267.20, Jcr4S00814.10, Jcr4S12365.10, Jcr4S05584.20, Jcr4S19620.10, Jcr4S02534.10, Jcr4S20036.20, Jcr4S16199.10, Jcr4S00940.20, Jcr4S08388.20, Jcr4S01272.80, Jcr4S16304.10, Jcr4S02119.10, Jcr4S08304.10,
Jcr4S00700.90, Jcr4S14988.20, Jcr4S02296.40, Jcr4S02451.20, Jcr4S00299.70, Jcr4S13054.20, Jcr4S01266.70, Jcr4S06901.40, Jcr4S03520.30, Jcr4U33441.10, Jcr4S03803.10, Jcr4S12831.10, Jcr4S10652.10, Jcr4S21270.40, Jcr4S22075.10, Jcr4S28312.10, Jcr4S08060.10, Jcr4S02973.10, Jcr4S19653.20, Jcr4S03299.30, Jcr4S08327.20, Jcr4S14369.40, Jcr4S03634.30, Jcr4U31191.10, Jcr4S02470.10,
Jcr4S24937.20, Jcr4S02590.30, Jcr4S06728.30, Jcr4S03522.30, Jcr4S03579.10, Jcr4U29883.60, Jcr4S00793.60, Jcr4S00408.10, Jcr4S03949.30, Jcr4S06307.20, Jcr4S09788.10, Jcr4S21190.10, Jcr4S00205.50, Jcr4S15949.20, Jcr4S00910.50, Jcr4S06453.20, Jcr4S20246.50, Jcr4S03698.40, Jcr4S00360.60, Jcr4S02168.20, Jcr4S26890.10, Jcr4S00080.10, Jcr4S00748.30, Jcr4S16269.20, Jcr4S08625.10,
Jcr4S00017.20, Jcr4S04797.40, Jcr4S26010.10, Jcr4S06898.40, Jcr4S00002.200, Jcr4S03146.130, Jcr4U31557.10, Jcr4S16481.20, Jcr4S02843.100, Jcr4S28387.20, Jcr4U31197.20, Jcr4S21503.10, Jcr4S06034.60, Jcr4S21069.10, Jcr4S26680.20, Jcr4S01322.90, Jcr4S08781.10, Jcr4S15446.10, Jcr4S06443.10, Jcr4S07763.10, Jcr4S12301.20, Jcr4U31240.10, Jcr4S06842.10, Jcr4S00083.150, Jcr4S05061.10,
Jcr4S10963.20, Jcr4S12602.30, Jcr4S00057.100, Jcr4S03157.40, Jcr4S18951.10, Jcr4U31485.20, Jcr4S05579.80, Jcr4S25601.10, Jcr4S06258.10, Jcr4S07028.30, Jcr4S00528.50, Jcr4S03158.10, Jcr4U30084.10, Jcr4S00236.50, Jcr4S03368.10, Jcr4U33365.10, Jcr4S21534.10, Jcr4S23694.10, Jcr4S07054.20, Jcr4S10305.10, Jcr4S01749.40, Jcr4S09810.20, Jcr4S13220.20, Jcr4S00615.100, Jcr4S25178.10,
Jcr4S05351.30, Jcr4S01561.40, Jcr4S03146.80, Jcr4S05451.50, Jcr4S20193.20, Jcr4S11645.10, Jcr4S00069.10, Jcr4S01901.90, Jcr4S07154.10, Jcr4S02599.40, Jcr4S09388.20, Jcr4S24367.10, Jcr4S01025.50, Jcr4S00933.10, Jcr4S03705.30, Jcr4S00903.10, Jcr4S04351.10, Jcr4S03681.10, Jcr4S00805.100, Jcr4S07166.50, Jcr4U31474.20, Jcr4S02733.20, Jcr4S00093.180, Jcr4S02246.50, Jcr4S13791.20,
Jcr4U30333.10, Jcr4S07518.10, Jcr4S17283.10, Jcr4S05866.10, Jcr4S01020.50, Jcr4U28938.30, Jcr4S02674.60, Jcr4S06694.10, Jcr4S00344.100, Jcr4S19110.10, Jcr4S27334.10, Jcr4S16981.30, Jcr4S09862.10, Jcr4S16747.40, Jcr4S07536.10, Jcr4S00025.190, Jcr4U29213.10, Jcr4S09242.10, Jcr4S12778.20, Jcr4S20366.20, Jcr4S27862.10, Jcr4U29544.10, Jcr4S00342.40, Jcr4S00492.30, Jcr4S18848.10,
Jcr4S00177.120, Jcr4S26617.20, Jcr4S06478.10, Jcr4S03430.20, Jcr4S03388.60, Jcr4S11074.20, Jcr4S00008.20, Jcr4S00636.30, Jcr4S05379.40, Jcr4S01632.40, Jcr4S08288.10, Jcr4S01958.20, Jcr4S11396.60, Jcr4S06498.10, Jcr4S11560.10, Jcr4S06018.30, Jcr4S01411.10, Jcr4S03514.10, Jcr4S03818.40, Jcr4S27460.20, Jcr4S00037.290, Jcr4S00836.30, Jcr4S01984.10, Jcr4S17456.20, Jcr4S02668.40,
Jcr4S08200.10, Jcr4U29884.10, Jcr4S04765.10, Jcr4S16541.10, Jcr4S04757.20, Jcr4U33078.10, Jcr4S03164.30, Jcr4S04095.20, Jcr4S27572.10, Jcr4S13643.50, Jcr4S09530.20, Jcr4S01402.10, Jcr4S03021.30, Jcr4S28238.10, Jcr4S19410.10, Jcr4S11059.20, Jcr4S13228.20, Jcr4S00252.70, Jcr4S02700.20, Jcr4S00948.10, Jcr4S21594.10, Jcr4S02623.30, Jcr4S04532.20, Jcr4S03177.40, Jcr4S08273.20,
Jcr4S08567.10, Jcr4S03850.30, Jcr4S07188.20, Jcr4S08165.20, Jcr4S08041.10, Jcr4S13156.10, Jcr4S28550.10, Jcr4S17314.10, Jcr4S01060.60, Jcr4S01147.20, Jcr4S13088.40, Jcr4S07310.20, Jcr4S07227.10, Jcr4S03214.60, Jcr4S01408.30, Jcr4S00488.50, Jcr4S16247.10, Jcr4S14811.10, Jcr4S11219.20, Jcr4S16189.10, Jcr4S01741.20, Jcr4S01417.10, Jcr4U38930.10, Jcr4S12673.10, Jcr4S03183.10,
Jcr4S00609.100, Jcr4U29044.30, Jcr4S02915.60, Jcr4S00311.30, Jcr4S02298.20, Jcr4S00295.130, Jcr4S02095.10, Jcr4S01509.70, Jcr4S27516.10, Jcr4S08329.30, Jcr4S02864.40, Jcr4S00019.70, Jcr4S01647.50, Jcr4S05772.30, Jcr4U29861.20, Jcr4U30634.10, Jcr4S00510.80, Jcr4S04557.10, Jcr4S06367.10, Jcr4S15098.10, Jcr4S03859.20, Jcr4S13053.30, Jcr4S00291.130, Jcr4S15585.10, Jcr4S26659.20,
Jcr4S04988.10, Jcr4S03838.10, Jcr4U28860.30, Jcr4S26937.20, Jcr4S00117.210, Jcr4S01797.40, Jcr4S26954.20, Jcr4S05238.10, Jcr4S26643.10, Jcr4S04028.40, Jcr4S01914.10, Jcr4S01352.10, Jcr4S08984.10, Jcr4S02668.30, Jcr4S09872.20, Jcr4S20632.10, Jcr4U30348.10, Jcr4S01995.60, Jcr4S02280.10, Jcr4S01156.30, Jcr4S09634.10, Jcr4S00596.20, Jcr4S17768.20, Jcr4S01944.90, Jcr4S19724.10,
Jcr4S01962.80, Jcr4S25948.20, Jcr4S16408.20, Jcr4S00687.20, Jcr4U37804.10, Jcr4U37022.10, Jcr4S00617.150, Jcr4S04587.20, Jcr4S00544.40, Jcr4S06413.20, Jcr4S15705.10, Jcr4S26942.20, Jcr4S08329.50, Jcr4S08490.10, Jcr4U29089.20, Jcr4S05614.50, Jcr4S15912.10, Jcr4S20015.10, Jcr4U31544.10, Jcr4S04005.40, Jcr4S25853.20, Jcr4S01680.90, Jcr4S01886.90, Jcr4S00564.20, Jcr4S00882.50,
Jcr4S09356.20, Jcr4S01365.40, Jcr4S02310.20, Jcr4S02827.10, Jcr4S01180.70, Jcr4S00406.40, Jcr4S07271.10, Jcr4S10418.50, Jcr4S11576.30, Jcr4S28229.20, Jcr4S00119.10, Jcr4S00770.60, Jcr4S00514.100, Jcr4S00228.90, Jcr4U30810.10, Jcr4S00060.70, Jcr4S05435.40, Jcr4S00110.140, Jcr4S03534.30, Jcr4S01813.50, Jcr4S15467.10, Jcr4S02325.110, Jcr4S21572.50, Jcr4S04746.60, Jcr4S01568.40,
Jcr4S03026.20, Jcr4S00139.100, Jcr4S00141.170, Jcr4S04386.60, Jcr4S04101.20, Jcr4S02469.20, Jcr4S05347.10, Jcr4S20068.30, Jcr4S03044.60, Jcr4S00563.90, Jcr4S01428.60, Jcr4S19167.10, Jcr4U33135.10, Jcr4S16863.10, Jcr4S10275.10, Jcr4S01784.50, Jcr4S08271.30, Jcr4S01479.20, Jcr4S21631.30, Jcr4U36858.10, Jcr4S02806.10, Jcr4S08819.10, Jcr4U37296.10, Jcr4S11854.10, Jcr4S00660.70,
Jcr4S09752.40, Jcr4S02700.10, Jcr4U29053.30, Jcr4S00074.100, Jcr4S03468.10, Jcr4S04254.30, Jcr4S25920.10, Jcr4S11065.20, Jcr4S11015.50, Jcr4U33899.10, Jcr4S01633.30, Jcr4S00002.300, Jcr4S07828.50, Jcr4S05754.10, Jcr4S00098.150, Jcr4S04545.50, Jcr4S01431.60, Jcr4S04818.30, Jcr4S03822.20, Jcr4S02570.20, Jcr4S04216.30, Jcr4U39036.10, Jcr4S13403.30, Jcr4S20415.10, Jcr4S00464.20,
Jcr4S15920.30, Jcr4U30981.10, Jcr4U35320.10, Jcr4S03880.20, Jcr4S01618.10, Jcr4S10049.30, Jcr4S00523.100, Jcr4S05881.10, Jcr4S22326.10, Jcr4S07477.20, Jcr4S05309.10, Jcr4S06780.10, Jcr4S00898.40, Jcr4S00576.40, Jcr4S00910.90, Jcr4S00418.70, Jcr4S01032.30, Jcr4S20415.20, Jcr4U29923.10, Jcr4S19982.40, Jcr4S01177.40, Jcr4S16412.30, Jcr4S04053.20, Jcr4S14679.10, Jcr4S00936.30,
Jcr4S09728.40, Jcr4S02860.20, Jcr4S13130.20, Jcr4S06536.10, Jcr4U32047.10, Jcr4S19834.10, Jcr4S01547.30, Jcr4S15149.10, Jcr4S26577.20, Jcr4S00193.30, Jcr4S01427.10, Jcr4S20889.10, Jcr4S00344.60, Jcr4S02028.20, Jcr4S00987.10, Jcr4S04970.30, Jcr4S00556.20, Jcr4S01041.10, Jcr4S16520.30, Jcr4U31988.10, Jcr4S00208.280, Jcr4S04261.30, Jcr4S01779.20, Jcr4S07263.10, Jcr4S25330.10,
Jcr4S07735.40, Jcr4S00136.120, Jcr4S16952.20, Jcr4S00008.110, Jcr4S00137.10, Jcr4S00150.70, Jcr4S27228.10, Jcr4S00209.50, Jcr4S27347.10, Jcr4S27126.20, Jcr4S08338.10, Jcr4S05462.20, Jcr4U29048.20, Jcr4S07013.10, Jcr4S00916.10, Jcr4S08008.10, Jcr4S21383.10, Jcr4S00619.60, Jcr4S18868.10, Jcr4S08370.20, Jcr4S07227.30, Jcr4S09399.10, Jcr4S02445.40, Jcr4U34167.10, Jcr4S05103.20,
Jcr4S00772.20, Jcr4S03680.10, Jcr4S09401.20, Jcr4S01502.10, Jcr4U29883.10, Jcr4S00329.50, Jcr4S00002.30, Jcr4S00947.10, Jcr4S01650.120, Jcr4S03776.40, Jcr4S01253.20, Jcr4S27811.20, Jcr4S25694.30, Jcr4S26181.10, Jcr4S06209.10, Jcr4S00529.100, Jcr4S01766.30, Jcr4U30265.10, Jcr4S02748.40, Jcr4S20766.20, Jcr4S00823.60, Jcr4S16847.20, Jcr4S00605.40, Jcr4S02013.40, Jcr4S02196.30,
Jcr4S20511.20, Jcr4U28933.20, Jcr4S11599.20, Jcr4S01337.40, Jcr4S00297.50, Jcr4S00816.40, Jcr4S00381.30, Jcr4S28240.10, Jcr4S02879.30, Jcr4S00051.100, Jcr4S26750.20, Jcr4S00298.60, Jcr4S09509.20, Jcr4S00350.20, Jcr4S03831.30, Jcr4S17790.20, Jcr4S00907.60, Jcr4S00915.30, Jcr4S04311.20, Jcr4S04034.20, Jcr4S20682.20, Jcr4S04316.40, Jcr4S00273.70, Jcr4S01571.10, Jcr4S21038.40,
Jcr4S04032.20, Jcr4S10674.40, Jcr4S27803.10, Jcr4S09593.40, Jcr4S04860.10, Jcr4S00615.80, Jcr4S09170.40, Jcr4S01279.50, Jcr4S00783.10, Jcr4S03099.30, Jcr4U29687.10, Jcr4S11720.10, Jcr4S16357.10, Jcr4S28625.10, Jcr4S06623.20, Jcr4U29098.30, Jcr4S00055.50, Jcr4U29078.10, Jcr4S01578.20, Jcr4S21234.10, Jcr4S27420.10, Jcr4S02433.50, Jcr4S07776.10, Jcr4S04215.30, Jcr4S08082.20,
Jcr4S02803.20, Jcr4S03321.20, Jcr4U33413.20, Jcr4S10200.20, Jcr4S10762.40, Jcr4S13912.20, Jcr4S00993.60, Jcr4S26473.30, Jcr4U29121.30, Jcr4S04731.20, Jcr4U29147.20, Jcr4S06785.70, Jcr4S02762.60, Jcr4S01285.80, Jcr4S13057.20, Jcr4S03600.50, Jcr4U30721.10, Jcr4S00478.40, Jcr4S07896.40, Jcr4S00791.20, Jcr4S09352.80, Jcr4S08598.20, Jcr4U28892.10, Jcr4S10903.10, Jcr4S05562.10,
Jcr4S00247.70, Jcr4S22541.10, Jcr4S00910.40, Jcr4S02009.70, Jcr4S06280.20, Jcr4S01359.10, Jcr4U28896.40, Jcr4U29064.10, Jcr4S00632.30, Jcr4S00332.50, Jcr4U29134.10, Jcr4S16256.20, Jcr4S04174.10, Jcr4S21924.10, Jcr4S19576.10, Jcr4S08203.40, Jcr4S06975.20, Jcr4S00398.40, Jcr4S14167.10, Jcr4S13045.30, Jcr4S21556.40, Jcr4S07059.20, Jcr4S20007.10, Jcr4S00077.170, Jcr4U31280.20,
Jcr4S00077.60, Jcr4S06591.20, Jcr4S00090.90, Jcr4S16197.20, Jcr4S02027.30, Jcr4S00112.90, Jcr4S01232.130, Jcr4S02369.20, Jcr4S00458.20, Jcr4S00661.90, Jcr4S03091.10, Jcr4S13360.10, Jcr4S16331.10, Jcr4S20728.50, Jcr4S05734.30
